S-adenosylmethioninamine biosynthesis in Alicycliphilus denitrificans K601

Class: Amine and polyamine biosynthesis. Proteins placed by automatic annotation (unreviewed entries).

Sub-pathway: S-adenosylmethioninamine from S-adenosyl-L-methionine
Step 1 of 1: adenosylmethionine decarboxylase (EC 4.1.1.50). Genes: speH (Alide2_0817, F4G7S9)
  S-adenosyl-L-methionine + H(+) = S-adenosyl 3-(methylsulfanyl)propylamine + CO2 [RHEA:15981]
